AGORA2 Campylobacter concisus UNSWCD: Drug metabolism
Organism: Campylobacter concisus UNSWCD
4 reactions and 1 gene.

1. Chloramphenicol Microbiota nitroreduction
   Chloramphenicol + H+ + NADPH <=> H2O + NADP+ + Nitrosochloramphenicol  (cytosol)
   Genes: 929793.3.1228.peg

2. Cytochrome Cbb3 oxidase (Ubiquinol), periplasmatic
   4 H+ [cytosol] + 0.5 O2 [cytosol] + Ubiquinol-8 [cytosol] => H2O [cytosol] + 4 H+ [periplasm] + Ubiquinone-8 [cytosol]

3. Clonazepam Microbiota nitroreduction
   Clonazepam + 3 H+ + 3 NADPH <=> 7-Aminoclonazepam + 2 H2O + 3 NADP+  (cytosol)
   Genes: 929793.3.1228.peg

4. Nitrazepam Microbiota nitroreduction
   3 H+ + 3 NADPH + Nitrazepam, Benzalin, Neozepam <=> 7-Amino Nitrozepam + 2 H2O + 3 NADP+  (cytosol)
   Genes: 929793.3.1228.peg